Organism: Zostera marina
Source: MapMan bin assignment (PLAZA 5.0)

Gamma-glutamyl cyclotransferase (5):
Zosma01g00530, Zosma07g04550, Zosma03g09180, Zosma04g18370, Zosma06g16750

Oxoprolinase (1):
Zosma06g24830

Amidase (1):
Zosma03g13410

MapMan bin: Redox homeostasis > glutathione-based redox regulation > glutathione degradation
Identifier: 10.3.2
Parent bin: Redox homeostasis > glutathione-based redox regulation
Child terms with annotated genes: Redox homeostasis > glutathione-based redox regulation > glutathione degradation > gamma-glutamyl cyclotransferase (5); Redox homeostasis > glutathione-based redox regulation > glutathione degradation > oxoprolinase (1); Redox homeostasis > glutathione-based redox regulation > glutathione degradation > deaminated-glutathione amidase (1)
